Organism: Spirodela polyrhiza
Source: MapMan bin assignment (PLAZA 5.0)

Genes assigned to this bin (2):
- Spipo17G0043200
- Spipo4G0034800

MapMan bin: Chromatin organisation > post-translational histone modification > histone lysine methylation > JmjC group histone demethylase activities > histone demethylase (PKDM9)
Identifier: 12.3.3.8.6
Parent bin: Chromatin organisation > post-translational histone modification > histone lysine methylation > JmjC group histone demethylase activities
